L-cysteine biosynthesis in Modestobacter versicolor

Class: Amino-acid biosynthesis. Proteins placed by automatic annotation (unreviewed entries).

Sub-pathway: L-cysteine from L-homocysteine and L-serine
Step 1 of 2: cystathionine beta-synthase (EC 4.2.1.22). Genes: DMO24_20065 (A0A323V495)
  L-homocysteine + L-serine = L,L-cystathionine + H2O [RHEA:10112]
